Organism: Pontibacter chinhatensis. Proteins placed by automatic annotation (unreviewed entries).

Sub-pathway: (R)-pantoate from 3-methyl-2-oxobutanoate
Step 1 of 2: 3-methyl-2-oxobutanoate hydroxymethyltransferase (EC 2.1.2.11). Genes: panB (SAMN05421739_10464, A0A1I2V6F9)
  (6R)-5,10-methylene-5,6,7,8-tetrahydrofolate + 3-methyl-2-oxobutanoate + H2O = 2-dehydropantoate + (6S)-5,6,7,8-tetrahydrofolate [RHEA:11824]
Step 2 of 2: 2-dehydropantoate 2-reductase (EC 1.1.1.169). Genes: SAMN05421739_101254 (A0A1I2MD38)
  (R)-pantoate + NADP(+) = 2-dehydropantoate + NADPH + H(+) [RHEA:16233]

Sub-pathway: beta-alanine from L-aspartate
Step 1 of 1: aspartate 1-decarboxylase (EC 4.1.1.11). Genes: panD (SAMN05421739_103178, A0A1I2TKI5)
  L-aspartate + H(+) = beta-alanine + CO2 [RHEA:19497]

Sub-pathway: (R)-pantothenate from (R)-pantoate and beta-alanine
Step 1 of 1: pantoate--beta-alanine ligase (AMP-forming) (EC 6.3.2.1). Genes: panC (SAMN05421739_103179, A0A1I2TKL4)
  (R)-pantoate + beta-alanine + ATP = (R)-pantothenate + AMP + diphosphate + H(+) [RHEA:10912]

Pathway: (R)-pantothenate biosynthesis (cofactor biosynthesis) in Pontibacter chinhatensis.
